A KEGG organism pathway
Organism: Triplophysa dalaica (Eukaryotes > Animals > Fishes > Cypriniformes)
Genes are placed on KEGG's reference pathway by orthology. The organism may not use every step.

Reaction sequence 1 (genes listed for only part of it):
1. Heparan sulfate <=> (GlcA)2 (GlcN)1 (GlcNAc)1 (LIdoA)1 (S)4. Heparan sulfate + H2O <=> Heparan sulfate + G13034 (R07811, EC 3.2.1.166, 3.2.1.-). Catalysed by heparanase: hpse (130407903); heparanase 2: hpse2 (130431495).
2. (GlcA)2 (GlcN)1 (GlcNAc)1 (LIdoA)1 (S)4 => (GlcA)2 (GlcN)1 (GlcNAc)1 (LIdoA)1 (S)3. G13034 + H2O <=> G13035 + Sulfate (R07812, EC 3.1.6.13). Catalysed by iduronate 2-sulfatase: ids (130438362).
3. (GlcA)2 (GlcN)1 (GlcNAc)1 (LIdoA)1 (S)3 => (GlcA)2 (GlcN)1 (GlcNAc)1 (S)3. G13035 + H2O <=> G13036 + L-Iduronic acid (R07813, EC 3.2.1.76). Catalysed by L-iduronidase: idua (130420218).
4. (GlcA)2 (GlcN)1 (GlcNAc)1 (S)3 => (GlcA)2 (GlcN)1 (GlcNAc)1 (S)2. G13036 + H2O <=> G13037 + Sulfate (R07814, EC 3.10.1.1). Catalysed by N-sulfoglucosamine sulfohydrolase: sgsh (130430044).
5. (GlcA)2 (GlcN)1 (GlcNAc)1 (S)2 => (GlcA)2 (GlcNAc)2 (S)2. Acetyl-CoA + G13037 <=> CoA + G13038 (R07815, EC 2.3.1.78). Catalysed by heparan-alpha-glucosaminide N-acetyltransferase: si:dkey-192p21.6 (130431360), hgsnat (130439468).
6. (GlcA)2 (GlcNAc)2 (S)2 => (GlcA)2 (GlcNAc)1 (S)2. G13038 + H2O <=> G13039 + N-Acetyl-D-glucosamine (R07816, EC 3.2.1.50). Catalysed by alpha-N-acetylglucosaminidase: naglu (130413613).
7. (GlcA)2 (GlcNAc)1 (S)2 => (GlcA)2 (GlcNAc)1 (S)1. Reaction R07817. No gene is listed for this step.
8. (GlcA)2 (GlcNAc)1 (S)1 => (GlcA)1 (GlcNAc)1 (S)1. G13040 + H2O <=> G09660 + D-Glucuronate (R07818, EC 3.2.1.31). Catalysed by beta-glucuronidase: gusb (130420098).
9. (GlcA)1 (GlcNAc)1 (S)1 => (GlcA)1 (GlcNAc)1. G09660 + H2O <=> G02632 + Sulfate (R07819, EC 3.1.6.14). Catalysed by N-acetylglucosamine-6-sulfatase: gnsb (130411600), gnsa (130420325).

Reaction sequence 2 (genes listed for only part of it):
1. Keratan sulfate => (Gal)2 (GlcNAc)2 (S)3. Reaction R07805. No gene is listed for this step.
2. (Gal)2 (GlcNAc)2 (S)3 => (Gal)2 (GlcNAc)2 (S)2. G01945 + H2O <=> G01977 + Sulfate (R07806, EC 3.1.6.4). Catalysed by N-acetylgalactosamine-6-sulfatase: galns (130427992).
3. (Gal)2 (GlcNAc)2 (S)2 => (Gal)1 (GlcNAc)2 (S)2. G01977 + H2O <=> G13073 + D-Galactose (R07807, EC 3.2.1.23). Catalysed by beta-galactosidase: glb1 (130434759).
4. (Gal)1 (GlcNAc)2 (S)2 => (Gal)1 (GlcNAc)2 (S)1. G13073 + H2O <=> G13074 + Sulfate (R07808, EC 3.1.6.14). Catalysed by N-acetylglucosamine-6-sulfatase: gnsb, gnsa.
5. (Gal)1 (GlcNAc)2 (S)1 => (Gal)1 (GlcNAc)1 (S)1. G13074 + H2O <=> G01391 + N-Acetyl-D-glucosamine (R07809, EC 3.2.1.52). Catalysed by hexosaminidase: hexa (130414066), hexb (130419847).
- Alternative to steps 4-5: (Gal)1 (GlcNAc)2 (S)2 => (Gal)1 (GlcNAc)1 (S)1. G13073 + H2O <=> G01391 + N-Acetyl-D-glucosamine 6-sulfate (R07810, EC 3.2.1.52). Catalysed by hexosaminidase: hexa, hexb.

Reaction sequence 3 (genes listed for only part of it):
1. Dermatan sulfate => (GalNAc)2 (GlcA)1 (LIdoA)1 (S)3. Reaction R07820. No gene is listed for this step.
2. (GalNAc)2 (GlcA)1 (LIdoA)1 (S)3 => (GalNAc)2 (GlcA)1 (LIdoA)1 (S)2. G13041 + H2O <=> G13042 + Sulfate (R07821, EC 3.1.6.13). Catalysed by iduronate 2-sulfatase: ids.
3. (GalNAc)2 (GlcA)1 (LIdoA)1 (S)2 => (GalNAc)2 (GlcA)1 (S)2. G13042 + H2O <=> G12336 + L-Iduronic acid (R07822, EC 3.2.1.76). Catalysed by L-iduronidase: idua.
4. (GalNAc)2 (GlcA)1 (S)2 => (GalNAc)2 (GlcA)1 (S)1. G12336 + H2O <=> G13043 + Sulfate (R07823, EC 3.1.6.12). Catalysed by arylsulfatase B: 130407733.
5. (GalNAc)2 (GlcA)1 (S)1 => DWA-2. G13043 + H2O <=> DWA-2 + N-Acetylgalactosamine (R07824, EC 3.2.1.35). Catalysed by hyaluronoglucosaminidase: hyal4 (130413771), 130414299, hyal6 (130414376), 130414395, hyal1 (130424644), hyal2a (130425155), hyal2b (130430486), hyal3 (130439949), si:dkey-72l14.3 (130440421).

Further reactions:
- (GalNAc)2 (GlcA)1 (S)2 => DWA-2. G12336 + H2O <=> DWA-2 + N-Acetylgalactosamine 4-sulfate (R07825, EC 3.2.1.35). Catalysed by hyaluronoglucosaminidase: hyal4, 130414299, hyal6, 130414395, hyal1, hyal2a, hyal2b, hyal3, si:dkey-72l14.3.
- Hyaluronic acid => (GlcA)2 (GlcNAc)2. Hyaluronic acid + H2O <=> Hyaluronic acid + G00526 (R10905, EC 3.2.1.35). Catalysed by hyaluronoglucosaminidase: hyal4, 130414299, hyal6, 130414395, hyal1, hyal2a, hyal2b, hyal3, si:dkey-72l14.3.
- (GlcA)2 (GlcNAc)2 => (GlcA)1 (GlcNAc)2. G00526 + H2O <=> G00711 + D-Glucuronate (R10830, EC 3.2.1.31). Catalysed by beta-glucuronidase: gusb.

This pathway is Glycosaminoglycan degradation - Triplophysa dalaica.
KEGG pathway tdw00531
Class: Metabolism > Glycan biosynthesis and metabolism

Modules complete in this genome:
- Dermatan sulfate degradation (M00076)
- Chondroitin sulfate degradation (M00077)
- Heparan sulfate degradation (M00078)
- Keratan sulfate degradation (M00079)
